Pyridoxal 5'-phosphate salvage in Mycolicibacterium neoaurum VKM Ac-1815D

Class: Cofactor metabolism. Proteins placed by automatic annotation (unreviewed entries).

Sub-pathway: pyridoxal 5'-phosphate from pyridoxine 5'-phosphate
Step 1 of 1: pyridoxal 5'-phosphate synthase (EC 1.4.3.5). Genes: pdxH (D174_23085, V5XHE8)
  pyridoxine 5'-phosphate + O2 = pyridoxal 5'-phosphate + H2O2 [RHEA:15149]
  pyridoxamine 5'-phosphate + O2 + H2O = pyridoxal 5'-phosphate + H2O2 + NH4(+) [RHEA:15817]
